Organism: Acinetobacter piscicola. Proteins placed by automatic annotation (unreviewed entries).

Sub-pathway: CMP-3-deoxy-D-manno-octulosonate from 3-deoxy-D-manno-octulosonate and CTP
Step 1 of 1: 3-deoxy-manno-octulosonate cytidylyltransferase (EC 2.7.7.38). Genes: kdsB (G0028_07265, A0A7S6VVW2)
  3-deoxy-alpha-D-manno-oct-2-ulosonate + CTP = CMP-3-deoxy-beta-D-manno-octulosonate + diphosphate [RHEA:23448]

Pathway: CMP-3-deoxy-D-manno-octulosonate biosynthesis (nucleotide-sugar biosynthesis) in Acinetobacter piscicola.
